MapMan bin: RNA processing > organelle machinery > ribonuclease activities > exoribonuclease (RNase R)
Species: Solanum lycopersicum
Database: MapMan bin assignment (PLAZA 5.0)
Identifier: 16.11.1.2
Parent bin: RNA processing > organelle machinery > ribonuclease activities

Genes assigned to this bin (1):
- LOC101247453 (ribonuclease II, chloroplastic/mitochondrial)
